Organism: Pseudarthrobacter sulfonivorans. Proteins placed by automatic annotation (unreviewed entries).

Member: glucose-1-phosphate adenylyltransferase (EC 2.7.7.27). Genes: glgC (AU252_21760, A0A0U3Q9N7)
  alpha-D-glucose 1-phosphate + ATP + H(+) = ADP-alpha-D-glucose + diphosphate [RHEA:12120]
Member: maltokinase (EC 2.7.1.175). Genes: glgB (AU252_06520, A0A0U3QH66)
  D-maltose + ATP = alpha-maltose 1-phosphate + ADP + H(+) [RHEA:31915]

Pathway: glycogen biosynthesis (glycan biosynthesis) in Pseudarthrobacter sulfonivorans.
